A KEGG organism pathway
Organism: Leptonychotes weddellii (Weddell seal) (Eukaryotes > Animals > Mammals > Carnivora)
Derived from the reference map by orthology, which does not show that the pathway is active here.

Genes:
* POLR1A (102745263): DNA-directed RNA polymerase I subunit RPA1 isoform X1 [K02999; EC 2.7.7.6]
* POLR1H (102742636): DNA-directed RNA polymerase I subunit RPA12 [K03000]
* POLR1F (102747225): DNA-directed RNA polymerase I subunit RPA43 [K03004]
* POLR1E (102737243): DNA-directed RNA polymerase I subunit RPA49 [K03005]
* POLR2A (102730259): DNA-directed RNA polymerase II subunit RPB1 [K03006; EC 2.7.7.6]
* POLR2L (102735799): DNA-directed RNA polymerases I, II, and III subunit RPABC5 [K03007]
* POLR2J (102726582): DNA-directed RNA polymerase II subunit RPB11 [K03008]
* 102736611: DNA-directed RNA polymerases I, II, and III subunit RPABC4 [K03009]
* POLR2K (102744232): DNA-directed RNA polymerases I, II, and III subunit RPABC4 [K03009]
* POLR2B (102743885): DNA-directed RNA polymerase II subunit RPB2 [K03010; EC 2.7.7.6]
* POLR2C (102733739): DNA-directed RNA polymerase II subunit RPB3 [K03011]
* POLR2D (102744341): DNA-directed RNA polymerase II subunit RPB4 [K03012]
* POLR2E (102731078): DNA-directed RNA polymerases I, II, and III subunit RPABC1 [K03013]
* POLR2F (102746334): DNA-directed RNA polymerases I, II, and III subunit RPABC2 [K03014]
* POLR2G (102746052): DNA-directed RNA polymerase II subunit RPB7 [K03015]
* POLR2H (102728020): DNA-directed RNA polymerases I, II, and III subunit RPABC3 [K03016]
* POLR2I (102747156): DNA-directed RNA polymerase II subunit RPB9 [K03017]
* POLR3A (102740163): DNA-directed RNA polymerase III subunit RPC1 [K03018; EC 2.7.7.6]
* POLR3K (102746852): DNA-directed RNA polymerase III subunit RPC11 [K03019]
* POLR1D (102746545): DNA-directed RNA polymerases I and III subunit RPAC2 [K03020]
* POLR3B (102744710): DNA-directed RNA polymerase III subunit RPC2 [K03021; EC 2.7.7.6]
* POLR3H (102739107): DNA-directed RNA polymerase III subunit RPC8 [K03022]
* POLR3C (102726754): DNA-directed RNA polymerase III subunit RPC3 [K03023]
* POLR3GL (102741776): DNA-directed RNA polymerase III subunit RPC7 [K03024]
* POLR3G (102742357): DNA-directed RNA polymerase III subunit RPC7 [K03024]
* POLR3F (102747260): DNA-directed RNA polymerase III subunit RPC6 [K03025]
* POLR3D (102738446): DNA-directed RNA polymerase III subunit RPC4 [K03026]
* POLR1C (102736635): DNA-directed RNA polymerases I and III subunit RPAC1 [K03027]
* POLR3E (102732659): DNA-directed RNA polymerase III subunit RPC5 [K14721]
* POLR2M (102745184): DNA-directed RNA polymerase II subunit GRINL1A [K21987]
* CRCP (102736025): DNA-directed RNA polymerase III subunit RPC9 [K25304]
* POLR1G (102735688): DNA-directed RNA polymerase I subunit RPA34 [K25436]

Name of this pathway: RNA polymerase - Leptonychotes weddellii (Weddell seal)
KEGG pathway lww03020
Class: Genetic Information Processing > Transcription
